Organism: Lactuca sativa
Source: MapMan bin assignment (PLAZA 5.0)

Genes assigned to this bin (4):
Lsat_1_v5_gn_3_123940, Lsat_1_v5_gn_3_26381, Lsat_1_v5_gn_4_94241, Lsat_1_v5_gn_5_68120

MapMan bin: Multi-process regulation > G-protein-dependent signalling > heterotrimeric G-protein complex > component gamma
Identifier: 27.9.2.4
Parent bin: Multi-process regulation > G-protein-dependent signalling > heterotrimeric G-protein complex
